Pathway: N-Glycan biosynthesis - Coregonus clupeaformis (lake whitefish)
KEGG pathway cclu00510
Organism: Coregonus clupeaformis (lake whitefish) (Eukaryotes > Animals > Fishes > other Teleostei)
Derived from the reference map by orthology, which does not show that the pathway is active here.
Class: Metabolism > Glycan biosynthesis and metabolism

N-glycans or asparagine-linked glycans are major constituents of glycoproteins in eukaryotes. N-glycans are covalently attached to asparagine with the consensus sequence of Asn-X-Ser/Thr by an N-glycosidic bond, GlcNAc b1- Asn. Biosynthesis of N-glycans begins on the cytoplasmic face of the ER membrane with the transferase reaction of UDP-GlcNAc and the lipid-like precursor P-Dol (dolichol phosphate) to generate GlcNAc a1- PP-Dol. After sequential addition of monosaccharides by ALG glycosyltransferases, the N-glycan precursor is attached by the OST (oligosaccharyltransferase) complex to the polypeptide chain that is being synthesized and translocated through the ER membrane. The protein-bound N-glycan precursor is subsequently trimmed, extended, and modified in the ER and Golgi by a complex series of reactions catalyzed by membrane-bound glycosidases and glycosyltransferases. N-glycans thus synthesized are classified into three types: high-mannose type, complex type, and hybrid type. Defects in N-glycan biosynthesis lead to a variety of human diseases known as congenital disorders of glycosylation.

## N-glycan precursor biosynthesis (module M00055, complete in this genome)
Step 1: Dolichyl phosphate => N-Acetyl-D-glucosaminyldiphosphodolichol. UDP-N-acetyl-alpha-D-glucosamine + Dolichyl phosphate <=> UMP + N-Acetyl-D-glucosaminyldiphosphodolichol (R05969, EC 2.7.8.15). Catalysed by UDP-N-acetylglucosamine--dolichyl-phosphate N-acetylglucosaminephosphotransferase: dpagt1 (121579711).
Step 2: N-Acetyl-D-glucosaminyldiphosphodolichol => N,N'-Chitobiosyldiphosphodolichol. UDP-N-acetyl-D-glucosamine + N-Acetyl-D-glucosaminyldiphosphodolichol <=> UDP + N,N'-Chitobiosyldiphosphodolichol (R05970, EC 2.4.1.141). Catalysed by beta-1,4-N-acetylglucosaminyltransferase: 121541310, alg13 (121579644); beta-1,4-N-acetylglucosaminyltransferase: 121569944.
Step 3: N,N'-Chitobiosyldiphosphodolichol => (GlcNAc)2 (Man)1 (PP-Dol)1. GDP-D-mannose + N,N'-Chitobiosyldiphosphodolichol <=> GDP + G00003 (R05972, EC 2.4.1.142). Catalysed by beta-1,4-mannosyltransferase: alg1 (121551676), 121570339.
Step 4: (GlcNAc)2 (Man)1 (PP-Dol)1 => (GlcNAc)2 (Man)2 (PP-Dol)1. GDP-D-mannose + G00003 <=> GDP + G00004 (R05973, EC 2.4.1.132). Catalysed by alpha-1,3/alpha-1,6-mannosyltransferase: 121543255, 123482087.
Step 5: (GlcNAc)2 (Man)2 (PP-Dol)1 => (GlcNAc)2 (Man)3 (PP-Dol)1. GDP-D-mannose + G00004 <=> GDP + G00005 (R06238, EC 2.4.1.257). Catalysed by alpha-1,3/alpha-1,6-mannosyltransferase: 121543255, 123482087.
Step 6: (GlcNAc)2 (Man)3 (PP-Dol)1 => (GlcNAc)2 (Man)4 (PP-Dol)1. G00005 + GDP-D-mannose <=> G10526 + GDP (R06127, EC 2.4.1.131). Catalysed by alpha-1,2-mannosyltransferase: 121536956, 121554178, 121571753.
Step 7: (GlcNAc)2 (Man)4 (PP-Dol)1 => (GlcNAc)2 (Man)5 (PP-Dol)1. G10526 + GDP-D-mannose <=> G00006 + GDP (R06128, EC 2.4.1.131). Catalysed by alpha-1,2-mannosyltransferase: 121536956, 121554178, 121571753.
Step 8: (GlcNAc)2 (Man)5 (PP-Dol)1 => (GlcNAc)2 (Man)6 (PP-Dol)1. Dolichyl phosphate D-mannose + G00006 <=> Dolichyl phosphate + G10595 (R06258, EC 2.4.1.258). Catalysed by alpha-1,3-mannosyltransferase: alg3 (121581232).
Step 9: (GlcNAc)2 (Man)6 (PP-Dol)1 => (GlcNAc)2 (Man)7 (PP-Dol)1. Dolichyl phosphate D-mannose + G10595 <=> Dolichyl phosphate + G10596 (R06259, EC 2.4.1.259). Catalysed by alpha-1,2-mannosyltransferase: alg9 (121579090).
Step 10: (GlcNAc)2 (Man)7 (PP-Dol)1 => (GlcNAc)2 (Man)8 (PP-Dol)1. Dolichyl phosphate D-mannose + G10596 <=> Dolichyl phosphate + G10597 (R06260, EC 2.4.1.260). Catalysed by alpha-1,6-mannosyltransferase: 121555199, 121581251.
Step 11: (GlcNAc)2 (Man)8 (PP-Dol)1 => (GlcNAc)2 (Man)9 (PP-Dol)1. Dolichyl phosphate D-mannose + G10597 <=> Dolichyl phosphate + G00007 (R06261, EC 2.4.1.261). Catalysed by alpha-1,2-mannosyltransferase: alg9.
Step 12: From the substrate of step 1: Dolichyl phosphate => Dolichyl beta-D-glucosyl phosphate. UDP-glucose + Dolichyl phosphate <=> UDP + Dolichyl beta-D-glucosyl phosphate (R01005, EC 2.4.1.117). Catalysed by dolichyl-phosphate beta-glucosyltransferase: alg5 (121542050), 121555402.
Step 13: Dolichyl beta-D-glucosyl phosphate + (GlcNAc)2 (Man)9 (PP-Dol)1 => (Glc)1 (GlcNAc)2 (Man)9 (PP-Dol)1. Dolichyl D-glucosyl phosphate + G00007 <=> Dolichyl phosphate + G10598 (R06262, EC 2.4.1.267). Catalysed by alpha-1,3-glucosyltransferase: alg6 (121533804).
Step 14: (Glc)1 (GlcNAc)2 (Man)9 (PP-Dol)1 => (Glc)2 (GlcNAc)2 (Man)9 (PP-Dol)1. Dolichyl D-glucosyl phosphate + G10598 <=> Dolichyl phosphate + G10599 (R06263, EC 2.4.1.265). Catalysed by alpha-1,3-glucosyltransferase: alg8 (121579757).
Step 15: (Glc)2 (GlcNAc)2 (Man)9 (PP-Dol)1 => (Glc)3 (GlcNAc)2 (Man)9 (PP-Dol)1. Dolichyl D-glucosyl phosphate + G10599 <=> Dolichyl phosphate + G00008 (R06264, EC 2.4.1.256). Catalysed by alpha-1,2-glucosyltransferase: 121555067, 121581592.

## N-glycan biosynthesis, complex type (module M00075, complete in this genome)
Step 1: (GlcNAc)3 (Man)5 (Asn)1 => (GlcNAc)3 (Man)3 (Asn)1. G00013 + 2 H2O <=> G00014 + 2 alpha-D-Mannose (R05984, EC 3.2.1.114). Catalysed by alpha-mannosidase II: 121532213, 121574167, 121577036, 121582802.
Step 2: (GlcNAc)3 (Man)3 (Asn)1 => (GlcNAc)4 (Man)3 (Asn)1. UDP-N-acetyl-D-glucosamine + G00014 <=> UDP + G00015 (R05985, EC 2.4.1.143). Catalysed by alpha-1,6-mannosyl-glycoprotein beta-1,2-N-acetylglucosaminyltransferase: 121548644, 121548856, 121552466, 121552469.
Step 3: (GlcNAc)4 (Man)3 (Asn)1 => (GlcNAc)5 (Man)3 (Asn)1. UDP-N-acetyl-D-glucosamine + G00015 <=> UDP + G00019 (R05986, EC 2.4.1.144). Catalysed by beta-1,4-mannosyl-glycoprotein beta-1,4-N-acetylglucosaminyltransferase: 121551725, mgat3b (121555850), mgat3a (121569723).
Step 4: From the product of step 2: (GlcNAc)4 (Man)3 (Asn)1 => (GlcNAc)5 (Man)3 (Asn)1. UDP-N-acetyl-D-glucosamine + G00015 <=> UDP + G00020 (R05987, EC 2.4.1.145). Catalysed by alpha-1,3-mannosylglycoprotein beta-1,4-N-acetylglucosaminyltransferase A/B: zgc:154054 (121531776), mgat4b (121534340), mgat4a (121536543), 121541640, 121554066.
Step 5: (GlcNAc)5 (Man)3 (Asn)1 => (GlcNAc)6 (Man)3 (Asn)1. UDP-N-acetyl-D-glucosamine + G00020 <=> UDP + G00021 (R05991, EC 2.4.1.155). Catalysed by alpha-1,3(6)-mannosylglycoprotein beta-1,6-N-acetyl-glucosaminyltransferase: 121554440; mannosyl alpha-1,6-glycoprotein beta-1,6-N-acetyl-glucosaminyltransferase, isozyme B: 121533263, 121534014, 121551149, 121585141.
Step 6: (GlcNAc)6 (Man)3 (Asn)1 => (GlcNAc)7 (Man)3 (Asn)1. UDP-N-acetyl-D-glucosamine + G00021 <=> UDP + G00022 (R05992, EC 2.4.1.201). Catalysed by alpha-1,3-mannosylglycoprotein beta-1,4-N-acetylglucosaminyltransferase C: 121531248, 121531288, 121531664, 121545306, 121577038.
Step 7: From the product of step 2: (GlcNAc)4 (Man)3 (Asn)1 => Core fucose. GDP-L-fucose + G00015 <=> GDP + Core fucose (R05988, EC 2.4.1.68). Catalysed by glycoprotein 6-alpha-L-fucosyltransferase: 121539578, fut8a (121544670), 121548492, 121552468.
Step 8: Core fucose => (Gal)2 (GlcNAc)4 (LFuc)1 (Man)3 (Asn)1. 2 UDP-D-galactose + Core fucose <=> 2 UDP + G00017 (R05989, EC 2.4.1.38). Catalysed by beta-1,4-galactosyltransferase 1: 121533988, 121535749, 121535754, 121541962; beta-1,4-galactosyltransferase 2: 121535222, b4galt2 (121580921); beta-1,4-galactosyltransferase 3: b4galt3 (121546076), 121560260, 121560952.
Step 9: (Gal)2 (GlcNAc)4 (LFuc)1 (Man)3 (Asn)1 => DS 3. 2 CMP-N-acetylneuraminate + G00017 <=> 2 CMP + DS 3 (R05990, EC 2.4.3.1). Catalysed by beta-galactoside alpha-2,6-sialyltransferase (sialyltransferase 1): st6gal1 (121579761).

## N-glycan precursor trimming (module M00073, complete in this genome)
Step 1: (Glc)3 (GlcNAc)2 (Man)9 (Asn)1 => (Glc)2 (GlcNAc)2 (Man)9 (Asn)1. H2O + G00009 <=> beta-D-Glucose + G00171 (R05979, EC 3.2.1.106). Catalysed by mannosyl-oligosaccharide glucosidase: mogs (121537579).
Step 2: (Glc)2 (GlcNAc)2 (Man)9 (Asn)1 => (Glc)1 (GlcNAc)2 (Man)9 (Asn)1. H2O + G00171 <=> D-Glucose + G00010 (R05980, EC 3.2.1.207). Catalysed by mannosyl-oligosaccharide alpha-1,3-glucosidase: 121533440, 121540102, 121541857.
Step 3: (Glc)1 (GlcNAc)2 (Man)9 (Asn)1 => (GlcNAc)2 (Man)9 (Asn)1. H2O + G00010 <=> D-Glucose + G00011 (R05981, EC 3.2.1.207). Catalysed by mannosyl-oligosaccharide alpha-1,3-glucosidase: 121533440, 121540102, 121541857.
Step 4: (GlcNAc)2 (Man)9 (Asn)1 => (GlcNAc)2 (Man)8 (Asn)1. H2O + G00011 <=> D-Mannose + G10694 (R06722, EC 3.2.1.209). Catalysed by endoplasmic reticulum Man9GlcNAc2 1,2-alpha-mannosidase: 121541597, 121550180, 121565887, 121582601.
Step 5: (GlcNAc)2 (Man)8 (Asn)1 => (GlcNAc)2 (Man)5 (Asn)1. G10694 + 3 H2O <=> G00012 + 3 D-Mannose (R12479, EC 3.2.1.113). Catalysed by mannosyl-oligosaccharide alpha-1,2-mannosidase: 121536877, 121548951, 121552274, 121557224, 121557735, 121571678, 121571854.

## Further reactions
* (Glc)3 (GlcNAc)2 (Man)9 (PP-Dol)1 + Protein asparagine => Dolichyl diphosphate + (Glc)3 (GlcNAc)2 (Man)9 (Asn)1. Protein asparagine + G00008 <=> Dolichyl diphosphate + G00009 (R05976, EC 2.4.99.18). Catalysed by dolichyl-diphosphooligosaccharide---protein glycosyltransferase subunit 4: 121542761, 121552478; dolichyl-diphosphooligosaccharide---protein glycosyltransferase: 121542584, 121556727, 121571446, 121573585, 121579781, 121586339; dolichyl-diphosphooligosaccharide---protein glycosyltransferase subunit 1 (ribophorin I): 121574969, 121578209; dolichyl-diphosphooligosaccharide---protein glycosyltransferase subunit 2 (ribophorin II): 121574822, rpn2 (121578292); dolichyl-diphosphooligosaccharide---protein glycosyltransferase subunit DAD1/OST2: 121533368, 121539886, 123490561; dolichyl-diphosphooligosaccharide---protein glycosyltransferase subunit DDOST/WBP1: 121538428, ddost (121545569); dolichyl-diphosphooligosaccharide---protein glycosyltransferase subunit MAGT1/TUSC3: 121556116, tusc3 (121575731); oligosaccharyltransferase complex subunit OSTC: 121554151, 121571233; transmembrane protein 258: tmem258 (121531244), 121540771; dolichyl-diphosphooligosaccharide--protein glycosyltransferase subunit KCP2: 121542723, 121543195.
* Dolichol => Dolichyl phosphate. CTP + Dolichol <=> CDP + Dolichyl phosphate (R01018, EC 2.7.1.108). Catalysed by dolichol kinase: dolk (121583202).
* GDP-mannose + Dolichyl phosphate => Dolichyl phosphate D-mannose. GDP-mannose + Dolichyl phosphate <=> GDP + Dolichyl phosphate D-mannose (R01009, EC 2.4.1.83). Catalysed by dolichol-phosphate mannosyltransferase: dpm1 (121537487), 121546788; dolichol phosphate-mannose biosynthesis regulatory protein: 121541102, 121582076; dolichol-phosphate mannosyltransferase subunit 3: dpm3 (121571402).
* (GlcNAc)2 (Man)5 (Asn)1 => (GlcNAc)3 (Man)5 (Asn)1. UDP-N-acetyl-D-glucosamine + G00012 <=> UDP + G00013 (R05983, EC 2.4.1.101). Catalysed by alpha-1,3-mannosyl-glycoprotein beta-1,2-N-acetylglucosaminyltransferase: mgat1a (121553463), 121572241, mgat1b (121586828).
* Dolichyl diphosphate => Dolichyl phosphate. Dolichyl diphosphate + H2O <=> Dolichyl phosphate + Orthophosphate (R01004, EC 3.6.1.43). Catalysed by dolichyldiphosphatase: 121541435, dolpp1 (121582098).
* Polyprenol => Dolichol. Dolichol + NADP+ <=> Polyprenol + NADPH + H+ (R12299, EC 1.3.1.94). Catalysed by 3-oxo-5-alpha-steroid 4-dehydrogenase 3 / polyprenol reductase: srd5a3 (121539807).
* Polyprenol => ditrans,polycis-Polyprenal. Polyprenol + NAD+ <=> ditrans,polycis-Polyprenal + NADH + H+ (R13402, EC 1.1.1.441). Catalysed by polyprenol dehydrogenase [NAD(P)H]: 121536940, dhrsx (121568081), 121572841.
* ditrans,polycis-Polyprenal => Dolichal. Dolichal + NADP+ <=> ditrans,polycis-Polyprenal + NADPH + H+ (R13444, EC 1.3.1.94). Catalysed by 3-oxo-5-alpha-steroid 4-dehydrogenase 3 / polyprenol reductase: srd5a3.
* Dolichal => Dolichol. Dolichol + NADP+ <=> Dolichal + NADPH + H+ (R13403, EC 1.1.1.441). Catalysed by polyprenol dehydrogenase [NAD(P)H]: 121536940, dhrsx, 121572841.

## Interactions and regulation (reference wiring, genes placed by orthology)
* Key: -> activation, -| inhibition, => induced expression, =| repressed expression, --- binding, -+- dissociation, ..> indirect effect, -/- lost interaction, ... state change.
* 121541597 [MAN1B] group (121541597 [MAN1B], 121550180 [MAN1B], 121565887 [MAN1B], 121582601 [MAN1B]) is linked to 121536877 [MAN1A_C] group (121536877 [MAN1A_C], 121548951 [MAN1A_C], 121552274 [MAN1A_C], 121557224 [MAN1A_C], 121557735 [MAN1A_C], 121571678 [MAN1A_C], 121571854 [MAN1A_C]) (relation type not given)
* 121536877 [MAN1A_C] group is linked to mgat1a/mgat1b/121572241 [MGAT1] (relation type not given)

## Other genes on the map
* 121536555: beta-galactoside alpha-2,6-sialyltransferase (sialyltransferase 2) [K00779; EC 2.4.3.1]
* 121537658: beta-galactoside alpha-2,6-sialyltransferase (sialyltransferase 2) [K00779; EC 2.4.3.1]
* 121554222: beta-galactoside alpha-2,6-sialyltransferase (sialyltransferase 2) [K00779; EC 2.4.3.1]

## Compounds on the reference map, across all species
GDP-mannose; Dolichyl phosphate; Dolichol; Dolichyl diphosphate; Dolichyl beta-D-glucosyl phosphate; Protein asparagine; Dolichyl phosphate D-mannose; Polyprenol; ditrans,polycis-Polyprenal; Dolichal; N-Acetyl-D-glucosaminyldiphosphodolichol; N,N'-Chitobiosyldiphosphodolichol; (GlcNAc)2 (Man)1 (PP-Dol)1; (GlcNAc)2 (Man)2 (PP-Dol)1; (GlcNAc)2 (Man)3 (PP-Dol)1; (GlcNAc)2 (Man)5 (PP-Dol)1; (GlcNAc)2 (Man)9 (PP-Dol)1; (Glc)3 (GlcNAc)2 (Man)9 (PP-Dol)1; (Glc)3 (GlcNAc)2 (Man)9 (Asn)1; (Glc)1 (GlcNAc)2 (Man)9 (Asn)1; (GlcNAc)2 (Man)9 (Asn)1; (GlcNAc)2 (Man)5 (Asn)1; (GlcNAc)3 (Man)5 (Asn)1; (GlcNAc)3 (Man)3 (Asn)1; (GlcNAc)4 (Man)3 (Asn)1; Core fucose; (Gal)2 (GlcNAc)4 (LFuc)1 (Man)3 (Asn)1; DS 3; (GlcNAc)5 (Man)3 (Asn)1; (GlcNAc)5 (Man)3 (Asn)1; (GlcNAc)6 (Man)3 (Asn)1; (GlcNAc)7 (Man)3 (Asn)1; (Glc)2 (GlcNAc)2 (Man)9 (Asn)1; (GlcNAc)2 (Man)4 (PP-Dol)1; (GlcNAc)2 (Man)6 (PP-Dol)1; (GlcNAc)2 (Man)7 (PP-Dol)1; (GlcNAc)2 (Man)8 (PP-Dol)1; (Glc)1 (GlcNAc)2 (Man)9 (PP-Dol)1; (Glc)2 (GlcNAc)2 (Man)9 (PP-Dol)1; (GlcNAc)2 (Man)8 (Asn)1

## Modules complete in this genome
* N-glycan precursor biosynthesis (M00055)
* N-glycosylation by oligosaccharyltransferase (M00072)
* N-glycan precursor trimming (M00073)
* N-glycan biosynthesis, complex type (M00075)

## Related pathways
* Fructose and mannose metabolism; Other glycan degradation; Various types of N-glycan biosynthesis; Mannose type O-glycan biosynthesis; Amino sugar and nucleotide sugar metabolism; Glycosaminoglycan biosynthesis - keratan sulfate; Glycosylphosphatidylinositol (GPI)-anchor biosynthesis; Terpenoid backbone biosynthesis
